# Protein translocation > mitochondrion > inner mitochondrion membrane TIM translocation system > component B14-7

Organism: Ananas comosus
Source: MapMan bin assignment (PLAZA 5.0)

Genes assigned to this bin (3):
- Aco000761
- Aco015667
- LOC109711589 (outer envelope pore protein 16-3, chloroplastic/mitochondrial-like)

Identifier: 23.2.3.8
Parent bin: Protein translocation > mitochondrion > inner mitochondrion membrane TIM translocation system
